Organism: Petunia axillaris
Source: MapMan bin assignment (PLAZA 5.0)

Genes assigned to this bin (100):
Peaxi162Scf00167g00518, Peaxi162Scf00721g00003, Peaxi162Scf00314g00334, Peaxi162Scf00202g00315, Peaxi162Scf00178g00161, Peaxi162Scf00145g00139, Peaxi162Scf00744g00347, Peaxi162Scf00286g00649, Peaxi162Scf00078g00083, Peaxi162Scf00109g00049, Peaxi162Scf00907g00001, Peaxi162Scf00397g00519, Peaxi162Scf00210g00225, Peaxi162Scf00241g00024, Peaxi162Scf00680g00636, Peaxi162Scf00721g00002, Peaxi162Scf00397g00524, Peaxi162Scf00170g01345, Peaxi162Scf00584g00015, Peaxi162Scf00611g00413, Peaxi162Scf00330g01111, Peaxi162Scf00222g00427, Peaxi162Scf00152g00245, Peaxi162Scf00397g00425, Peaxi162Scf00721g00011,
Peaxi162Scf00913g00322, Peaxi162Scf00983g00045, Peaxi162Scf00269g00414, Peaxi162Scf00117g00172, Peaxi162Scf00265g00411, Peaxi162Scf00913g00019, Peaxi162Scf00267g00061, Peaxi162Scf00109g00310, Peaxi162Scf00063g02322, Peaxi162Scf00155g00007, Peaxi162Scf00245g00211, Peaxi162Scf00194g00072, Peaxi162Scf00076g00074, Peaxi162Scf00997g00029, Peaxi162Scf00623g00411, Peaxi162Scf00584g00045, Peaxi162Scf00721g00015, Peaxi162Scf00282g00329, Peaxi162Scf00075g01241, Peaxi162Scf00008g01818, Peaxi162Scf00218g00073, Peaxi162Scf00314g00729, Peaxi162Scf00296g01316, Peaxi162Scf00721g10011, Peaxi162Scf00135g01422,
Peaxi162Scf00397g00427, Peaxi162Scf00085g00114, Peaxi162Scf00210g00224, Peaxi162Scf00771g00012, Peaxi162Scf00078g00810, Peaxi162Scf00207g00241, Peaxi162Scf00117g00210, Peaxi162Scf00286g00533, Peaxi162Scf00080g01518, Peaxi162Scf00217g01212, Peaxi162Scf01896g00003, Peaxi162Scf00155g00018, Peaxi162Scf00064g00122, Peaxi162Scf00498g10029, Peaxi162Scf00038g01036, Peaxi162Scf00875g00227, Peaxi162Scf01604g00122, Peaxi162Scf00798g00034, Peaxi162Scf00155g00005, Peaxi162Scf00170g01343, Peaxi162Scf00397g00526, Peaxi162Scf00316g00334, Peaxi162Scf00564g00516, Peaxi162Scf00178g01410, Peaxi162Scf01909g00012,
Peaxi162Scf00907g00014, Peaxi162Scf00583g00531, Peaxi162Scf01105g00217, Peaxi162Scf00038g01956, Peaxi162Scf01125g00411, Peaxi162Scf00154g00018, Peaxi162Scf00129g01341, Peaxi162Scf00821g00047, Peaxi162Scf00170g01344, Peaxi162Scf00094g00037, Peaxi162Scf00883g00046, Peaxi162Scf00705g00316, Peaxi162Scf01909g00114, Peaxi162Scf00217g01214, Peaxi162Scf00399g00095, Peaxi162Scf00129g01327, Peaxi162Scf00956g00411, Peaxi162Scf00286g00650, Peaxi162Scf00304g01349, Peaxi162Scf00913g00032, Peaxi162Scf00498g00219, Peaxi162Scf07697g00001, Peaxi162Scf00155g00012, Peaxi162Scf00983g00418, Peaxi162Scf00004g00464

MapMan bin: Enzyme classification > EC_1 oxidoreductases > EC_1.1 oxidoreductase acting on CH-OH group of donor
Identifier: 50.1.1
Parent bin: Enzyme classification > EC_1 oxidoreductases
